One subsystem of EMBL GEMs Thermotalea metallivorans B2 1, a genome-scale metabolic model of Thermotalea metallivorans B2 1: 6 reactions and 1 gene.
The model file names no subsystems; reactions are grouped by the subsystem or pathway that their identifiers have in BiGG, VMH, KEGG or MetaCyc, so a group may be only a fragment of its pathway.

1. 3 Hydroxyacyl ACPCoA Transacylase
   (R)-3-Hydroxydecanoyl-[acyl-carrier protein] + CoA <-> Acyl carrier protein + (R)-Hydroxydecanoyl-CoA  (cytosol)

2. 3 Hydroxyacyl ACPCoA Transacylase
   (R)-3-Hydroxyhexanoyl-[acyl-carrier protein] + CoA <-> Acyl carrier protein + (R)-Hydroxyhexanoyl-CoA  (cytosol)

3. 3 Hydroxyacyl ACPCoA Transacylase
   (R)-3-Hydroxyoctanoyl-[acyl-carrier protein] + CoA <-> Acyl carrier protein + (R)-Hydroxyoctanoyl-CoA  (cytosol)

4. 3R  3 Hydroxyacyl CoANADP oxidoreductase, EC 1.1.1.36
   3-Oxooctanoyl-CoA + H+ + NADPH <-> NADP+ + (R)-Hydroxyoctanoyl-CoA  (cytosol)
   Genes: WP_068555339.1

5. 3R  3 Hydroxyacyl CoANADP oxidoreductase, EC 1.1.1.36
   3-Oxohexanoyl-CoA + H+ + NADPH <-> NADP+ + (R)-Hydroxyhexanoyl-CoA  (cytosol)
   Genes: WP_068555339.1

6. 3R  3 Hydroxyacyl CoANADP oxidoreductase, EC 1.1.1.36
   3-Oxodecanoyl-CoA + H+ + NADPH <-> NADP+ + (R)-Hydroxydecanoyl-CoA  (cytosol)
   Genes: WP_068555339.1

Subsystem: PHAs Metabolism